Long day regulated expression of florigens

Organism: Arabidopsis lyrata
Source: Plant Reactome R-ALY-8934036; GO: inflorescence development (GO:0010229)

Inferred computationally, by protein orthology, from the curated rice pathway; names of forms and residue numbers follow that pathway's proteins.

Part of: Inflorescence development

Steps (the source gives no order; links and order are inferred where one step's product is used by another):

Reaction 1: Expression of PhyB under long day photoperiod
Outputs: Homologues of PfrB
Compartment: nucleoplasm
Activated by: Long day Photoperiod
Where:
  Homologues of PfrB = any of LOC9322329, LOC9304220
Next: step 2

Reaction 2: Expression of Hd1 under long day photoperiod
Outputs: Homologues of Hd1
Compartment: nucleoplasm
Negative regulators: Homologues of PfrB | HDR1:OSK4 | LOC9317322 | Hd1:Ghd7
Where:
  Homologues of Hd1 = any of LOC9307757, LOC9318294, LOC9309813
  HDR1:OSK4 = complex of Ghost homologue of HDR1, Homologues of OSK4
  Homologues of OSK4 = any of LOC9311563, LOC9318268
  Hd1:Ghd7 = complex of Ghost homologue of Ghd7, Homologues of Hd1

Reaction 3: Expression of IDS1
Outputs: LOC9315231
Compartment: nucleoplasm
Negative regulators: Homologues of HDT701
Where:
  Homologues of HDT701 = any of fgenesh1_pg.C_scaffold_6000249, fgenesh2_kg.5__872__AT3G44750.1, Al_scaffold_0006_2135, Al_scaffold_0006_420

Reaction 4: Formation of EMF2B and VIL2 complex
Reaction: LOC9301922 + LOC9321712 → EMF2B:VIL2
Compartment: nucleoplasm
Where:
  EMF2B:VIL2 = complex of LOC9301922, LOC9321712

Reaction 5: Formation of WDR5 and TRX1 complex
Reaction: Homologues of Trx1 + Homologues of WDR5 → WDR5:Trx1
Compartment: nucleoplasm
Where:
  Homologues of Trx1 = any of fgenesh1_pm.C_scaffold_1000445, LOC9317253
  Homologues of WDR5 = any of LOC9301047, LOC9313758
  WDR5:Trx1 = complex of Homologues of Trx1, Homologues of WDR5

Genes (19): Al_scaffold_0006_2135, Al_scaffold_0006_420, LOC9301047, LOC9301922, LOC9304220, LOC9307757, LOC9309813, LOC9311563, LOC9313758, LOC9315231, LOC9317253, LOC9317322, LOC9318268, LOC9318294, LOC9321712, LOC9322329, fgenesh1_pg.C_scaffold_6000249, fgenesh1_pm.C_scaffold_1000445, fgenesh2_kg.5__872__AT3G44750.1